Organism: Borreliella burgdorferi B31, genome GCF_000008685.2 (Spirochaetota); 1 of 18 orthologous groups of one pathway present.

- TraF, Type IV secretion/DNA transfer system protease TraF (COG4959): BB_RS00150 (WP_002658346.1, 211 aa)
Not found in this genome: VirB1 (COG6031), VirB2 (COG3838), VirB3 (COG3702), VirB4 (COG3451), VirB5 (COG6032), VirB6 (COG3704), VirB7 (COG6033), VirB8 (COG3736), VirB9 (COG3504), VirB10 (COG2948), VirB11 (COG0630), VirD2 (COG3843), VirD4 (COG3505), VirJ (COG3946), TrbD (COG5268), TrbF (COG3701), TrbL (COG3846)

Pathway or system: Type IV secretion system.
